# Amino sugar and nucleotide sugar metabolism - Ponticoccus alexandrii
KEGG pathway palx00520
Organism: Ponticoccus alexandrii (Prokaryotes > Bacteria > Alphaproteobacteria > Ponticoccus)
Derived from the reference map by orthology, which does not show that the pathway is active here.
Class: Metabolism > Glycan biosynthesis and metabolism

[UDP-MurNAc biosynthesis, Fru-6P => UDP-MurNAc (module M00995, complete in this genome)]
1. D-Fructose 6-phosphate => D-Glucosamine 6-phosphate. L-Glutamine + D-Fructose 6-phosphate <=> L-Glutamate + D-Glucosamine 6-phosphate (R00768, EC 2.6.1.16). Catalysed by glutamine---fructose-6-phosphate transaminase (isomerizing): glmS (GQA70_11190).
2. D-Glucosamine 6-phosphate <=> alpha-D-Glucosamine 1-phosphate. alpha-D-Glucosamine 1-phosphate <=> D-Glucosamine 6-phosphate (R02060, EC 5.4.2.10). Catalysed by phosphoglucosamine mutase: GQA70_21235, GQA70_09970.
3. alpha-D-Glucosamine 1-phosphate => N-Acetyl-alpha-D-glucosamine 1-phosphate. Acetyl-CoA + alpha-D-Glucosamine 1-phosphate <=> CoA + N-Acetyl-alpha-D-glucosamine 1-phosphate (R05332, EC 2.3.1.157). Catalysed by bifunctional UDP-N-acetylglucosamine pyrophosphorylase / glucosamine-1-phosphate N-acetyltransferase: glmU (GQA70_11185).
4. N-Acetyl-alpha-D-glucosamine 1-phosphate => UDP-N-acetyl-alpha-D-glucosamine. UTP + N-Acetyl-alpha-D-glucosamine 1-phosphate <=> Diphosphate + UDP-N-acetyl-alpha-D-glucosamine (R00416, EC 2.7.7.23). Catalysed by bifunctional UDP-N-acetylglucosamine pyrophosphorylase / glucosamine-1-phosphate N-acetyltransferase: glmU.
5. UDP-N-acetyl-alpha-D-glucosamine => UDP-N-acetyl-3-(1-carboxyvinyl)-D-glucosamine. Phosphoenolpyruvate + UDP-N-acetyl-alpha-D-glucosamine <=> UDP-N-acetyl-3-(1-carboxyvinyl)-D-glucosamine + Orthophosphate (R00660, EC 2.5.1.7). Catalysed by UDP-N-acetylglucosamine 1-carboxyvinyltransferase: murA (GQA70_05845).
6. UDP-N-acetyl-3-(1-carboxyvinyl)-D-glucosamine => UDP-N-acetylmuramate. UDP-N-acetylmuramate + NAD+ <=> UDP-N-acetyl-3-(1-carboxyvinyl)-D-glucosamine + NADH + H+ (R03191, EC 1.3.1.98). Catalysed by UDP-N-acetylmuramate dehydrogenase: murB (GQA70_06115). Alternatively: UDP-N-acetylmuramate + NADP+ <=> UDP-N-acetyl-3-(1-carboxyvinyl)-D-glucosamine + NADPH + H+ (R03192, EC 1.3.1.98). Catalysed by UDP-N-acetylmuramate dehydrogenase: murB.

[UDP-Glc biosynthesis, Glc => UDP-Glc (module M00549, complete in this genome)]
1. alpha-D-Glucose => alpha-D-Glucose 6-phosphate. ATP + alpha-D-Glucose <=> ADP + alpha-D-Glucose 6-phosphate (R01786, EC 2.7.1.2). Catalysed by glucokinase: GQA70_10405.
2. alpha-D-Glucose 6-phosphate <=> D-Glucose 1-phosphate. D-Glucose 1-phosphate <=> alpha-D-Glucose 6-phosphate (R00959, EC 5.4.2.2). Catalysed by phosphoglucomutase: GQA70_00865.
3. D-Glucose 1-phosphate <=> UDP-glucose. UTP + D-Glucose 1-phosphate <=> Diphosphate + UDP-glucose (R00289, EC 2.7.7.9). Catalysed by UTP--glucose-1-phosphate uridylyltransferase: galU (GQA70_00965).

[GDP-Man biosynthesis, Fru-6P => GDP-Man (module M01000, complete in this genome)]
1. D-Fructose 6-phosphate <=> D-Mannose 6-phosphate. D-Mannose 6-phosphate <=> D-Fructose 6-phosphate (R00772, EC 5.3.1.8). Catalysed by mannose-1-phosphate guanylyltransferase / mannose-6-phosphate isomerase: GQA70_19690.
2. D-Mannose 6-phosphate <=> D-Mannose 1-phosphate (R01818, EC 5.4.2.8). Catalysed by phosphomannomutase: GQA70_18425.
3. D-Mannose 1-phosphate <=> GDP-mannose. GTP + D-Mannose 1-phosphate <=> Diphosphate + GDP-mannose (R00885, EC 2.7.7.13). Catalysed by mannose-1-phosphate guanylyltransferase / mannose-6-phosphate isomerase: GQA70_19690.

[UDP-GlcA/GalA biosynthesis, UDP-Glc => UDP-GlcA => UDP-GalA (module M00999, complete in this genome)]
1. UDP-glucose => UDP-glucuronate. UDP-glucose + H2O + 2 NAD+ <=> UDP-glucuronate + 2 NADH + 2 H+ (R00286, EC 1.1.1.22). Catalysed by UDPglucose 6-dehydrogenase: GQA70_18430.
2. UDP-glucuronate <=> UDP-D-galacturonate (R01385, EC 5.1.3.6). Catalysed by UDP-glucuronate 4-epimerase: GQA70_20140, GQA70_20155, GQA70_07840.

[UDP-Galf biosynthesis, UDP-Glc => UDP-Galf (module M01004, complete in this genome)]
1. UDP-glucose <=> UDP-alpha-D-galactose (R00291, EC 5.1.3.2). Catalysed by UDP-glucose 4-epimerase: galE (GQA70_00970), GQA70_19435.
2. UDP-alpha-D-galactose <=> UDP-alpha-D-galactofuranose (R00505, EC 5.4.99.9). Catalysed by UDP-galactopyranose mutase: glf (GQA70_19700).

[UDP-MurNAc biosynthesis, anhMurNAc => UDP-MurNAc (module M00996, partly present)]
1. 1,6-Anhydro-N-acetyl-beta-muramate => N-Acetylmuramic acid 6-phosphate. ATP + 1,6-Anhydro-N-acetyl-beta-muramate + H2O <=> ADP + N-Acetylmuramic acid 6-phosphate (R12755, EC 2.7.1.170). Catalysed by anhydro-N-acetylmuramic acid kinase: GQA70_08230.
2. N-Acetylmuramic acid 6-phosphate => N-Acetylmuramate. Reaction R11785. No gene is listed for this step.
3. N-Acetylmuramate => N-Acetylmuramic acid alpha-1-phosphate. N-Acetylmuramate + ATP <=> N-Acetylmuramic acid alpha-1-phosphate + ADP (R11024, EC 2.7.1.221). Catalysed by N-acetylmuramate 1-kinase: GQA70_19100.
4. N-Acetylmuramic acid alpha-1-phosphate => UDP-N-acetylmuramate. N-Acetylmuramic acid alpha-1-phosphate + UTP <=> UDP-N-acetylmuramate + Diphosphate (R11025, EC 2.7.7.99). Catalysed by N-acetyl-alpha-D-muramate 1-phosphate uridylyltransferase: GQA70_19105.

[Further reactions]
D-Glucosamine 6-phosphate => D-Fructose 6-phosphate. D-Glucosamine 6-phosphate + H2O <=> D-Fructose 6-phosphate + Ammonia (R00765, EC 3.5.99.6). Catalysed by glucosamine-6-phosphate deaminase: GQA70_22175.
N-Acetyl-D-glucosamine 6-phosphate => D-Glucosamine 6-phosphate. N-Acetyl-D-glucosamine 6-phosphate + H2O <=> D-Glucosamine 6-phosphate + Acetate (R02059, EC 3.5.1.25). Catalysed by N-acetylglucosamine-6-phosphate deacetylase: GQA70_22165, GQA70_16110.
N-Acetyl-D-glucosamine => N-Acetyl-alpha-D-glucosamine 1-phosphate. N-Acetyl-D-glucosamine + ATP <=> N-Acetyl-alpha-D-glucosamine 1-phosphate + ADP (R08968, EC 2.7.1.162, 2.7.1.-). Catalysed by N-acetylmuramate 1-kinase: GQA70_19100.
D-Glucosamine => D-Glucosamine 6-phosphate. ATP + D-Glucosamine <=> ADP + D-Glucosamine 6-phosphate (R01961, EC 2.7.1.8). Catalysed by glucosamine kinase: GQA70_16115.
Chitobiose => N-Acetyl-D-glucosamine. Chitobiose + H2O <=> 2 N-Acetyl-D-glucosamine (R00022, EC 3.2.1.52). Catalysed by beta-N-acetylhexosaminidase: nagZ (GQA70_08890).
alpha-D-Glucose 6-phosphate <=> beta-D-Fructose 6-phosphate (R02740, EC 5.3.1.9). Catalysed by glucose-6-phosphate isomerase: GQA70_08335.
alpha-D-Glucose 6-phosphate <=> D-Fructose 6-phosphate (R13199, EC 5.3.1.9). Catalysed by glucose-6-phosphate isomerase: GQA70_08335.
D-Glucose 1-phosphate <=> ADP-glucose. ATP + D-Glucose 1-phosphate <=> Diphosphate + ADP-glucose (R00948, EC 2.7.7.27). Catalysed by glucose-1-phosphate adenylyltransferase: glgC (GQA70_00845).
UDP-glucose => UDP-6-sulfoquinovose. UDP-glucose + Sulfite <=> UDP-6-sulfoquinovose + H2O (R05775, EC 3.13.1.1). Catalysed by UDP-sulfoquinovose synthase: GQA70_10880.
UDP-L-arabinose <=> UDP-L-arabinofuranose (R09009, EC 5.4.99.9). Catalysed by UDP-galactopyranose mutase: glf.
D-Mannose => D-Mannose 6-phosphate. Protein N(pi)-phospho-L-histidine + D-Mannose <=> Protein histidine + D-Mannose 6-phosphate (R02630, EC 2.7.1.191). Catalysed by mannose PTS system EIIA component: GQA70_01845.
D-Fructose => D-Fructose 6-phosphate. ATP + D-Fructose <=> ADP + D-Fructose 6-phosphate (R00760, EC 2.7.1.4). Catalysed by fructokinase: GQA70_17760.

[Other genes on the map]
GQA70_07855: nucleotide sugar dehydrogenase [K02474; EC 1.1.1.136, 1.1.1.-]
pseB (GQA70_19755): UDP-N-acetylglucosamine 4,6-dehydratase (inverting) [K15894; EC 4.2.1.115]

[Modules complete in this genome]
UDP-Glc biosynthesis, Glc => UDP-Glc (M00549)
UDP-GlcNAc biosynthesis, prokaryotes, Fru-6P => UDP-GlcNAc (M00909)
UDP-MurNAc biosynthesis, Fru-6P => UDP-MurNAc (M00995)
UDP-GlcA/GalA biosynthesis, UDP-Glc => UDP-GlcA => UDP-GalA (M00999)
UDP-Galf biosynthesis, UDP-Glc => UDP-Galf (M01004)
GDP-Man biosynthesis, Fru-6P => GDP-Man (M01000)
